One subsystem of AGORA2 Haemophilus influenzae Hi375, a genome-scale metabolic model of Haemophilus influenzae Hi375, version 2.01: 3 reactions and 1 gene.
Reactions are grouped by the subsystem they have in other AGORA2 strains.

- H2O + 1D-myo-inositol 1-phosphate(2-) => myo-inositol + phosphate in the cytoplasm. Myo-Inositol 1-Phosphatase (EC 3.1.3.25), encoded by Haemophilus_influenzae_Hi375__.RAST.CDS.55. Rhea 27673; KEGG R01185; MetaNetX MNXR101570.
- H2O + 1D-myo-inositol 3-phosphate(2-) => myo-inositol + phosphate in the cytoplasm. Myo-Inositol 3-Phosphatase (EC 3.1.3.25), encoded by Haemophilus_influenzae_Hi375__.RAST.CDS.55. Rhea 30742; KEGG R01187; MetaNetX MNXR101574.
- H2O + 1D-myo-inositol 4-phosphate(2-) => myo-inositol + phosphate in the cytoplasm. Myo-Inositol 4-Phosphatase (EC 3.1.3.25), encoded by Haemophilus_influenzae_Hi375__.RAST.CDS.55. Rhea 30738; KEGG R01186; MetaNetX MNXR101579.

Subsystem: Inositol phosphate metabolism